Organism: Choanephora cucurbitarum. Proteins placed by automatic annotation (unreviewed entries).

Sub-pathway: dimethylallyl diphosphate from isopentenyl diphosphate
Step 1 of 1: isopentenyl-diphosphate Delta-isomerase (EC 5.3.3.2). Genes: idi1 (A0J61_09636, A0A1C7MZW3)
  isopentenyl diphosphate = dimethylallyl diphosphate [RHEA:23284]

Pathway: dimethylallyl diphosphate biosynthesis (isoprenoid biosynthesis) in Choanephora cucurbitarum.
